CTP biosynthesis via salvage pathway in Bowdeniella nasicola

Class: Pyrimidine metabolism. Proteins placed by automatic annotation (unreviewed entries).

Sub-pathway: CTP from cytidine
Step 1 of 3: uridine/cytidine kinase (EC 2.7.1.48). Genes: SAMN02910418_02140 (A0A1H4D512)
  cytidine + ATP = CMP + ADP + H(+) [RHEA:24674]
  uridine + ATP = UMP + ADP + H(+) [RHEA:16825]
